Organism: Cucumis sativus
Source: MapMan bin assignment (MapMan store resource 536)

Genes assigned to this bin (1):
- csav3_3g042070

MapMan bin: Protein biosynthesis > organelle machinery > plastidial ribosome biogenesis > plastidial ribosome-associated proteins > ribosome biogenesis factor (CRASS)
Identifier: 17.6.2.4.3
Parent bin: Protein biosynthesis > organelle machinery > plastidial ribosome biogenesis > plastidial ribosome-associated proteins
